# Chloroalkane and chloroalkene degradation - Burkholderia mallei NCTC 10247
KEGG pathway bmn00625
Organism: Burkholderia mallei NCTC 10247 (Prokaryotes > Bacteria > Betaproteobacteria > Burkholderia)
Projected from a reference pathway through KEGG orthologs, so not all of it need apply to this organism.
Class: Metabolism > Xenobiotics biodegradation and metabolism

## Reactions
* Formaldehyde => Formate. Formaldehyde + NAD+ + H2O <=> Formate + NADH + H+ (R00604, EC 1.2.1.46). Catalysed by glutathione-independent formaldehyde dehydrogenase: fdhA (BMA10247_A1981).
* Chloroacetaldehyde => Chloroacetic acid. Chloroacetaldehyde + NAD+ + H2O <=> Chloroacetic acid + NADH + H+ (R05286, EC 1.2.1.3). Catalysed by aldehyde dehydrogenase (NAD+): aldA (BMA10247_1063), BMA10247_1591.
* Chloroacetic acid => Glycolate. Chloroacetic acid + H2O <=> Glycolate + Hydrochloric acid (R05287, EC 3.8.1.2). Catalysed by 2-haloacid dehalogenase: dehII-2 (BMA10247_1364), dehII-1 (BMA10247_A0260).
* trans-3-Chloro-2-propene-1-ol => trans-3-Chloroallyl aldehyde. trans-3-Chloro-2-propene-1-ol + NAD+ <=> trans-3-Chloroallyl aldehyde + NADH + H+ (R05233, EC 1.1.1.1). Catalysed by S-(hydroxymethyl)glutathione dehydrogenase / alcohol dehydrogenase: BMA10247_0070; alcohol dehydrogenase, propanol-preferring: BMA10247_A0157, BMA10247_A0189.
* trans-3-Chloroallyl aldehyde => trans-3-Chloroacrylic acid. trans-3-Chloroallyl aldehyde + H2O <=> trans-3-Chloroacrylic acid + 2 H+ (R05237, EC 1.2.1.3). Catalysed by aldehyde dehydrogenase (NAD+): aldA, BMA10247_1591.
* cis-3-Chloro-2-propene-1-ol => cis-3-Chloroallyl aldehyde. cis-3-Chloro-2-propene-1-ol + NAD+ <=> cis-3-Chloroallyl aldehyde + NADH + H+ (R05234, EC 1.1.1.1). Catalysed by S-(hydroxymethyl)glutathione dehydrogenase / alcohol dehydrogenase: BMA10247_0070; alcohol dehydrogenase, propanol-preferring: BMA10247_A0157, BMA10247_A0189.
* cis-3-Chloroallyl aldehyde => cis-3-Chloroacrylic acid. cis-3-Chloroallyl aldehyde + H2O <=> cis-3-Chloroacrylic acid + 2 H+ (R05238, EC 1.2.1.3). Catalysed by aldehyde dehydrogenase (NAD+): aldA, BMA10247_1591.
